Organism: Thermoanaerobacter uzonensis DSM 18761. Proteins placed by automatic annotation (unreviewed entries).

Sub-pathway: IMP from hypoxanthine
Step 1 of 1: hypoxanthine phosphoribosyltransferase (EC 2.4.2.8). Genes: SAMN02745195_01835 (A0A1M4YUL1)
  IMP + diphosphate = hypoxanthine + 5-phospho-alpha-D-ribose 1-diphosphate [RHEA:17973]
  GMP + diphosphate = guanine + 5-phospho-alpha-D-ribose 1-diphosphate [RHEA:25424]

Pathway: IMP biosynthesis via salvage pathway (purine metabolism) in Thermoanaerobacter uzonensis DSM 18761.
